# Chlorocyclohexane and chlorobenzene degradation - Brevibacterium sp. CS2
KEGG pathway bri00361
Organism: Brevibacterium sp. CS2 (Prokaryotes > Bacteria > Actinomycetota > Brevibacterium)
Genes are placed on KEGG's reference pathway by orthology. The organism may not use every step.
Class: Metabolism > Xenobiotics biodegradation and metabolism

## Reactions
  Chloroacetic acid => Glycolate. Chloroacetic acid + H2O <=> Glycolate + Hydrochloric acid (R05287, EC 3.8.1.2). Catalysed by 2-haloacid dehalogenase: FDF13_01765.
  4-Chlorocatechol => 5-Chloro-2-hydroxymuconic semialdehyde. 4-Chlorocatechol + Oxygen <=> 5-Chloro-2-hydroxymuconic semialdehyde (R05406, EC 1.13.11.2). Catalysed by catechol 2,3-dioxygenase: FDF13_04065.

## Compounds on the reference map, across all species
CO2; Succinate; Catechol; Phenol; Glycolate; Hydroquinone; 2-Hydroxymuconate semialdehyde; Benzene; 4-Chlorophenol; 2-Maleylacetate; 4-Chlorocatechol; Pentachlorophenol; 2,4-Dichlorophenol; Benzene-1,2,4-triol; 3,5-Dichlorocatechol; Tetrachlorohydroquinone; 2-Chloro-cis,cis-muconate; 3-Chloro-cis,cis-muconate; 2,4-Dichlorophenoxyacetate; 2,4-Dichloro-cis,cis-muconate; cis-1,2-Dihydrobenzene-1,2-diol; cis-4-Carboxymethylenebut-2-en-4-olide; 2-Chloro-2,5-dihydro-5-oxofuran-2-acetate; cis-2-Chloro-4-carboxymethylenebut-2-en-1,4-olide; trans-2-Chloro-4-carboxymethylenebut-2-en-1,4-olide; 3-Chlorocatechol; 6-Chlorobenzene-1,2,4-triol; 2-Chloromaleylacetate; 1,2,4-Trichlorobenzene; gamma-Pentachlorocyclohexene; 1,3,4,6-Tetrachloro-1,4-cyclohexadiene; 2,4,5-Trichloro-2,5-cyclohexadiene-1-ol; 2,5-Dichloro-2,5-cyclohexadiene-1,4-diol; 2,5-Dichlorohydroquinone; Chlorohydroquinone; 2,5-Dichlorophenol; cis,cis-4-Hydroxymuconic semialdehyde; Chloroacetic acid; beta-1,2,3,4,5,6-Hexachlorocyclohexane; delta-3,4,5,6-Tetrachlorocyclohexene; Chlorobenzene; Lindane; 4-Chlorophenoxyacetate; 5-Chloro-2-hydroxymuconic semialdehyde; Protoanemonin; cis-Acetylacrylate; 1,4-Dichlorobenzene; 3,6-Dichloro-cis-1,2-dihydroxycyclohexa-3,5-diene; 3,6-Dichlorocatechol; 2,5-Dichloro-cis,cis-muconate; 2,6-Dichlorophenol; 2,6-Dichlorohydroquinone; 2,4,6-Trichlorophenol; 2,3,6-Trichlorohydroquinone; 2,4,5-Trichlorophenoxyacetic acid; 2,4,5-Trichlorophenol; 5-Chloro-1,2,4-trihydroxybenzene; 2-Hydroxy-1,4-benzoquinone; 5,6-Dichloro-1,3-cyclohexadiene; 3,4,6-Trichlorocatechol; 3,4,6-Trichloro-cis-1,2-dihydroxycyclohexa-3,5-diene; 2,3,5-Trichloro-cis,cis-muconate; 2,5-Dichloro-carboxymethylenebut-2-en-4-olide; 2,5-Dichloro-4-oxohex-2-enedioate; 2-Chloro-3-oxoadipate; 3-Chloro-cis-1,2-dihydroxycyclohexa-3,5-diene; trans-4-Carboxymethylenebut-2-en-4-olide; 2,4-Dichloroaniline; 4-Chloroaniline; beta-2,3,4,5,6-Pentachlorocyclohexanol; beta-2,3,5,6-Tetrachloro-1,4-cyclohexanediol; 3-Chloro-2-hydroxymuconic semialdehyde; 1,2,3,4-Tetrachlorobenzene; cis-Chlorobenzene dihydrodiol; Tetrachlorocatechol; Tetrachloro-cis,cis-muconate; 2,3,5-Trichlorodienelactone; 2,3,5-Trichloromaleylacetate; 2,4-Dichloro-3-oxoadipate; Chloranil; 2,6-Dichloro-p-benzoquinone; 2,5-Dichloro-p-benzoquinone; 5-Chloro-2-hydroxy-p-benzoquinone

## Related pathways
  Citrate cycle (TCA cycle); Benzoate degradation; Glyoxylate and dicarboxylate metabolism
